# GnRH secretion - Camelus dromedarius (Arabian camel)
KEGG pathway cdk04929
Organism: Camelus dromedarius (Arabian camel) (Eukaryotes > Animals > Mammals > Artiodactyla)
The steps and any description are KEGG's general ones. This genome's genes are matched to them by orthology.
Class: Organismal Systems > Endocrine system

Interactions and regulation (reference wiring, genes placed by orthology)
Key: -> activation, -| inhibition, => induced expression, =| repressed expression, --- binding, -+- dissociation, ..> indirect effect, -/- lost interaction, ... state change.
CACNA1G/CACNA1H/CACNA1I is linked to TRPC1/TRPC4/116150923 [TRPC5] (relation type not given)
GABBR2/GABBR1 is linked to KCNJ11 group (KCNJ11, KCNJ3, KCNJ6, KCNJ9, KCNJ5) (relation type not given)
Estradiol-17beta is linked to KISS1 (relation type not given)
KISS1 is linked to KISS1R (relation type not given)
KISS1R is linked to GNA11/105087414 [GNAQ], PIK3R1 group (PIK3R1, PIK3R3, PIK3R2, PIK3CA, PIK3CB, PIK3CD) and ARRB1/ARRB2 (relation type not given)
GNA11/105087414 [GNAQ] is linked to PLCB2 group (PLCB2, PLCB1, PLCB4, PLCB3) (relation type not given)
PLCB2 group is linked to Diacylglycerol and D-myo-Inositol 1,4,5-trisphosphate (relation type not given)
Diacylglycerol is linked to PRKCA/PRKCB/PRKCG, TRPC1/TRPC4/116150923 [TRPC5] and KCNJ11 group (relation type not given)
PRKCA/PRKCB/PRKCG is linked to HRAS/KRAS/NRAS and KCNN1 group (KCNN1, KCNN2, KCNN3, KCNN4) (relation type not given)
HRAS/KRAS/NRAS is linked to RAF1 (relation type not given)
RAF1 is linked to MAP2K1/MAP2K2 (relation type not given)
MAP2K1/MAP2K2 is linked to MAPK1/MAPK3 (relation type not given)
MAPK1/MAPK3 is linked to GNRH2/GNRH1 (relation type not given)
D-myo-Inositol 1,4,5-trisphosphate is linked to ITPR1/ITPR2/ITPR3 (relation type not given)
ITPR1/ITPR2/ITPR3 is linked to Calcium cation (relation type not given)
Calcium cation is linked to PRKCA/PRKCB/PRKCG (relation type not given)
ARRB1/ARRB2 is linked to MAPK1/MAPK3 (relation type not given)
PIK3R1 group is linked to AKT2/AKT3/AKT1 (relation type not given)
AKT2/AKT3/AKT1 is linked to GNRH2/GNRH1 (relation type not given)
Testosterone is linked to KISS1 (relation type not given)
Estradiol-17beta is linked to ESR2 and GPER1 (relation type not given)
ESR2 is linked to CACNA1G, CACNA1H and CACNA1I (relation type not given)

Genes
PIK3CA (105085928): phosphatidylinositol 4,5-bisphosphate 3-kinase catalytic subunit alpha isoform [K00922; EC 2.7.1.153]
PIK3CB (105086305): phosphatidylinositol 4,5-bisphosphate 3-kinase catalytic subunit beta isoform [K00922; EC 2.7.1.153]
PIK3CD (105107003): phosphatidylinositol 4,5-bisphosphate 3-kinase catalytic subunit delta isoform [K00922; EC 2.7.1.153]
PIK3R1 (105084758): phosphatidylinositol 3-kinase regulatory subunit alpha isoform X1 [K02649]
PIK3R3 (105092913): phosphatidylinositol 3-kinase regulatory subunit gamma isoform X2 [K02649]
PIK3R2 (105101867): phosphatidylinositol 3-kinase regulatory subunit beta isoform X1 [K02649]
PRKCA (105092299): protein kinase C alpha type isoform X1 [K02677; EC 2.7.11.13]
HRAS (105105427): GTPase HRas isoform X1 [K02833]
GPER1 (105105866): G-protein coupled estrogen receptor 1 [K04246]
RAF1 (105093099): RAF proto-oncogene serine/threonine-protein kinase isoform X1 [K04366; EC 2.7.11.1]
MAP2K1 (105093267): dual specificity mitogen-activated protein kinase kinase 1 [K04368; EC 2.7.12.2]
MAP2K2 (105105302): dual specificity mitogen-activated protein kinase kinase 2 isoform X1 [K04369; EC 2.7.12.2]
MAPK1 (105095214): mitogen-activated protein kinase 1 [K04371; EC 2.7.11.24]
MAPK3 (105102769): mitogen-activated protein kinase 3 [K04371; EC 2.7.11.24]
ARRB1 (105098223): beta-arrestin-1 isoform X1 [K04439]
ARRB2 (105101482): beta-arrestin-2 [K04439]
AKT2 (105093393): RAC-beta serine/threonine-protein kinase isoform X1 [K04456; EC 2.7.11.1]
AKT3 (105099264): RAC-gamma serine/threonine-protein kinase isoform X3 [K04456; EC 2.7.11.1]
AKT1 (105104845): RAC-alpha serine/threonine-protein kinase isoform X1 [K04456; EC 2.7.11.1]
GABBR2 (105086898): gamma-aminobutyric acid type B receptor subunit 2 isoform X2 [K04615]
GABBR1 (105101142): gamma-aminobutyric acid type B receptor subunit 1 isoform X1 [K04615]
105087414: guanine nucleotide-binding protein G(q) subunit alpha isoform X1 [K04634]
GNA11 (105106041): LOW QUALITY PROTEIN: guanine nucleotide-binding protein subunit alpha-11 [K04635]
CACNA1C (105100748): voltage-dependent L-type calcium channel subunit alpha-1C isoform X1 [K04850]
CACNA1D (105093176): voltage-dependent L-type calcium channel subunit alpha-1D isoform X1 [K04851]
CACNA1F (105103284): voltage-dependent L-type calcium channel subunit alpha-1F isoform X1 [K04853]
CACNA1G (105097747): voltage-dependent T-type calcium channel subunit alpha-1G isoform X1 [K04854]
CACNA1H (105103333): voltage-dependent T-type calcium channel subunit alpha-1H isoform X1 [K04855]
CACNA1I (105091987): LOW QUALITY PROTEIN: voltage-dependent T-type calcium channel subunit alpha-1I [K04856]
CACNA1S (105090835): voltage-dependent L-type calcium channel subunit alpha-1S isoform X1 [K04857]
KCNN1 (105101862): potassium intermediate/small conductance calcium-activated channel subfamily N member 1 [K04942]
KCNN2 (105095376): potassium intermediate/small conductance calcium-activated channel subfamily N member 2 [K04943]
KCNN3 (105089070): potassium intermediate/small conductance calcium-activated channel subfamily N member 3 [K04944]
KCNN4 (105090247): potassium intermediate/small conductance calcium-activated channel subfamily N member 4 [K04945]
HCN1 (105084221): hyperpolarization activated cyclic nucleotide-gated potassium channel 1 [K04954]
HCN2 (105093409): LOW QUALITY PROTEIN: potassium/sodium hyperpolarization-activated cyclic nucleotide-gated channel 2 [K04955]
HCN3 (105089609): hyperpolarization activated cyclic nucleotide-gated potassium channel 3 [K04956]
ITPR1 (105093156): inositol 1,4,5-trisphosphate receptor type 1 isoform X2 [K04958]
ITPR2 (105102013): inositol 1,4,5-trisphosphate receptor type 2 [K04959]
ITPR3 (105101373): inositol 1,4,5-trisphosphate receptor type 3 isoform X1 [K04960]
TRPC1 (105086330): short transient receptor potential channel 1 isoform X1 [K04964]
TRPC4 (105091013): transient receptor potential cation channel subfamily C member 4 [K04967]
116150923: transient receptor potential cation channel subfamily C member 5 [K04968]
KCNJ3 (105093719): G protein-activated inward rectifier potassium channel 1 isoform X1 [K04997]
KCNJ5 (105094272): G protein-activated inward rectifier potassium channel 4 [K04999]
KCNJ6 (105103945): G protein-activated inward rectifier potassium channel 2 [K05000]
KCNJ9 (105100147): G protein-activated inward rectifier potassium channel 3 [K05002]
KCNJ11 (105086669): potassium inwardly-rectifying channel subfamily J member 11 [K05004]
GNRH2 (105096036): progonadoliberin-2 [K05252]
GNRH1 (105102403): progonadoliberin-1 isoform X1 [K05252]
PLCB2 (105096910): LOW QUALITY PROTEIN: 1-phosphatidylinositol 4,5-bisphosphate phosphodiesterase beta-2 [K05858; EC 3.1.4.11]
PLCB1 (105101292): 1-phosphatidylinositol 4,5-bisphosphate phosphodiesterase beta-1 isoform X1 [K05858; EC 3.1.4.11]
PLCB4 (105101500): 1-phosphatidylinositol 4,5-bisphosphate phosphodiesterase beta-4 isoform X1 [K05858; EC 3.1.4.11]
PLCB3 (105101545): 1-phosphatidylinositol 4,5-bisphosphate phosphodiesterase beta-3 isoform X4 [K05858; EC 3.1.4.11]
SPP1 (105091573): osteopontin [K06250]
KRAS (105100066): GTPase KRas isoform X1 [K07827]
NRAS (105089630): GTPase NRas [K07828]
KISS1R (105104135): kiSS-1 receptor [K08374]
LHB (105102917): lutropin subunit beta [K08521]
CGA (105095553): glycoprotein hormones alpha chain [K08522]
ESR2 (105086199): estrogen receptor beta isoform X1 [K08551]
PRKCB (105094833): protein kinase C beta type isoform X1 [K19662; EC 2.7.11.13]
PRKCG (105103265): protein kinase C gamma type [K19663; EC 2.7.11.13]
KISS1 (105098665): metastasis-suppressor KiSS-1 [K23140]
